A KEGG organism pathway
Organism: Niallia circulans (Prokaryotes > Bacteria > Bacilli > Niallia)
Projected from a reference pathway through KEGG orthologs, so not all of it need apply to this organism.

[Interactions and regulation (reference wiring, genes placed by orthology)]
* Key: -> activation, -| inhibition, => induced expression, =| repressed expression, --- binding, -+- dissociation, ..> indirect effect, -/- lost interaction, ... state change.
* C2I06_20650 [penP] -| beta-Lactam antibiotics
* beta-Lactam antibiotics -| C2I06_08085 [mrcA]; C2I06_11725 [pbp1b]; C2I06_20715 [pbp2A]; C2I06_12875 [abcA] group (C2I06_12875 [abcA], C2I06_12880 [abcA], C2I06_22080 [abcA], C2I06_23360 [abcA])
* beta-Lactam antibiotics -> C2I06_17940 [oppA] group (C2I06_17940 [oppA], C2I06_00630 [oppA], C2I06_17755 [oppA], C2I06_00635 [oppB], C2I06_17750 [oppB], C2I06_00640 [oppC], C2I06_17745 [oppC], C2I06_17740 [oppD], C2I06_00645 [oppF], C2I06_17735 [oppF]) (indirect effect)
* beta-Lactam antibiotics -> C2I06_04245 [blaR1]
* C2I06_04245 [blaR1] -| C2I06_04240 [blaI]
* C2I06_04240 [blaI] =| C2I06_20650 [penP]

[Genes]
* C2I06_17940: peptide ABC transporter substrate-binding protein [K15580]
* C2I06_00630: ABC transporter substrate-binding protein [K15580]
* C2I06_17755: peptide ABC transporter substrate-binding protein [K15580]
* C2I06_00635: ABC transporter permease [K15581]
* C2I06_17750: ABC transporter permease [K15581]
* C2I06_00640: ABC transporter permease [K15582]
* C2I06_17745: ABC transporter permease [K15582]
* C2I06_17740: ABC transporter ATP-binding protein [K15583]
* C2I06_00645: ABC transporter ATP-binding protein [K10823]
* C2I06_17735: peptide ABC transporter ATP-binding protein [K10823]
* C2I06_04245: BlaR1 family beta-lactam sensor/signal transducer [K02172]
* C2I06_04240: BlaI/MecI/CopY family transcriptional regulator [K02171]
* C2I06_20650: serine hydrolase [K17836; EC 3.5.2.6]
* C2I06_12875: ABC transporter ATP-binding protein [K18104; EC 7.6.2.2]
* C2I06_12880: hypothetical protein [K18104; EC 7.6.2.2]
* C2I06_22080: ABC transporter ATP-binding protein [K18104; EC 7.6.2.2]
* C2I06_23360: multidrug ABC transporter permease [K18104; EC 7.6.2.2]
* C2I06_08085: penicillin-binding protein [K05366; EC 2.4.99.28, 3.4.16.4]
* C2I06_11725: peptidoglycan glycosyltransferase [K03693]
* C2I06_20715: penicillin-binding protein [K12555; EC 2.4.99.28, 3.4.16.4]

The pathway described above: beta-Lactam resistance - Niallia circulans
KEGG pathway bcir01501
Class: Human Diseases > Drug resistance: antimicrobial

[Modules complete in this genome]
* beta-Lactam resistance, Bla system (M00627)
